One subsystem of AGORA2 Brachyspira aalborgi PC3714II, a genome-scale metabolic model of Brachyspira aalborgi PC3714II, version 2.01: 24 reactions and 14 genes.

1. (R)-2,3-Dihydroxy-3-methylpentanoate:NADP+ oxidoreductase, EC 1.1.1.86
   (R)-2,3-Dihydroxy-3-methylpentanoate + NADP+ ⇌ (R)-3-Hydroxy-3-methyl-2-oxopentanoate + H+ + NADPH  (cytosol)
   Genes: Brachyspira_aalborgi_PC3714II__.RAST.CDS.1909
   MetaNetX MNXR83171

2. (S)-2-Aceto-2-hydroxybutanoate isomerase, EC 1.1.1.86, 5.4.99.3
   (S)-2-Aceto-2-hydroxybutanoate ⇌ (R)-3-Hydroxy-3-methyl-2-oxopentanoate  (cytosol)
   Genes: Brachyspira_aalborgi_PC3714II__.RAST.CDS.1909
   MetaNetX MNXR76597

3. acyl-CoA dehydrogenase (Isobutiryl-CoA), EC 1.3.8.1
   2 isobutyryl-CoA(4-) + O2 → 2 2-Methylprop-2-enoyl-CoA + 2 H2O  (cytosol)
   Genes: Brachyspira_aalborgi_PC3714II__.RAST.CDS.1984
   MetaNetX MNXR428

4. dihydroxy-acid dehydratase (2,3-dihydroxy-3-methylbutanoate), EC 4.2.1.9
   (R)-2,3-Dihydroxy-3-methylbutanoate → 3-methyl-2-oxobutanoate + H2O  (cytosol)
   Genes: Brachyspira_aalborgi_PC3714II__.RAST.CDS.1933
   MetaNetX MNXR68691

5. 3-methyl-2-oxobutanoate synthase, EC 2.3.3.13, 4.1.3.12
   3-Carboxy-3-hydroxy-4-methylpentanoate + CoA + H+ ⇌ 3-methyl-2-oxobutanoate + Acetyl-CoA + H2O  (cytosol)
   Genes: Brachyspira_aalborgi_PC3714II__.RAST.CDS.1910
   MetaNetX MNXR3135

6. Dihydroxy-acid dehydratase (2,3-dihydroxy-3-methylpentanoate), EC 4.2.1.9
   (R)-2,3-Dihydroxy-3-methylpentanoate → 3-methyl-2-oxopentanoate + H2O  (cytosol)
   Genes: Brachyspira_aalborgi_PC3714II__.RAST.CDS.1933
   MetaNetX MNXR79704

7. 2-oxoisovalerate dehydrogenase (acylating; 3-methyl-2-oxopentanoate), EC 1.2.1.25
   3-methyl-2-oxopentanoate + CoA + NAD+ → 2-methylbutanoyl-CoA(4-) + CO2 + NADH  (cytosol)
   MetaNetX MNXR79602

8. (S)-2-methylbutanoyl-CoA:oxygen 2,3-oxidoreductase, EC 1.3.8.1
   2 2-methylbutanoyl-CoA(4-) + O2 → 2 2-methylcrotonoyl-CoA(4-) + 2 H2O  (cytosol)
   Genes: Brachyspira_aalborgi_PC3714II__.RAST.CDS.1984
   MetaNetX MNXR79601

9. 3 hydroxyisobutyrate dehydrogenase, EC 1.1.1.31
   3-hydroxy-2-methylpropanoate + NAD+ → 2-methyl-3-oxopropanoate + H+ + NADH  (cytosol)
   Genes: Brachyspira_aalborgi_PC3714II__.RAST.CDS.95
   MetaNetX MNXR2960

10. methylmalonate-semialdehyde dehydrogenase, EC 1.2.1.27
   2-methyl-3-oxopropanoate + CoA + NAD+ → CO2 + NADH + Propanoyl-CoA  (cytosol)
   Genes: Brachyspira_aalborgi_PC3714II__.RAST.CDS.210
   MetaNetX MNXR3609

11. 3-isopropylmalate dehydrogenase (EC 1.1.1.85)
   3-Carboxy-2-hydroxy-4-methylpentanoate + NAD+ ⇌ 3-Carboxy-4-methyl-2-oxopentanoate + H+ + NADH  (cytosol)
   Genes: Brachyspira_aalborgi_PC3714II__.RAST.CDS.1913
   MetaNetX MNXR3132

12. 3-isopropylmalate dehydratase, EC 4.2.1.33
   3-Carboxy-2-hydroxy-4-methylpentanoate ⇌ 2-Isopropylmaleate + H2O  (cytosol)
   Genes: Brachyspira_aalborgi_PC3714II__.RAST.CDS.1912 or Brachyspira_aalborgi_PC3714II__.RAST.CDS.1911 or (Brachyspira_aalborgi_PC3714II__.RAST.CDS.1912 and Brachyspira_aalborgi_PC3714II__.RAST.CDS.1911)
   MetaNetX MNXR3134

13. 2-isopropylmalate hydratase, EC 4.2.1.33
   2-Isopropylmaleate + H2O ⇌ 3-Carboxy-3-hydroxy-4-methylpentanoate  (cytosol)
   Genes: Brachyspira_aalborgi_PC3714II__.RAST.CDS.1912 or Brachyspira_aalborgi_PC3714II__.RAST.CDS.1911 or (Brachyspira_aalborgi_PC3714II__.RAST.CDS.1911 and Brachyspira_aalborgi_PC3714II__.RAST.CDS.1912)
   MetaNetX MNXR3133

14. ketol-acid reductoisomerase (2,3-dihydroxy-3-methylbutanoate), EC 1.1.1.86
   (R)-2,3-Dihydroxy-3-methylbutanoate + NADP+ ⇌ (S)-2-Acetolactate + H+ + NADPH  (cytosol)
   Genes: Brachyspira_aalborgi_PC3714II__.RAST.CDS.1909
   MetaNetX MNXR69294

15. 2-Acetolactate pyruvate-lyase (carboxylating), EC 2.2.1.6
   (S)-2-Acetolactate + Thiamine diphosphate ⇌ Hydroxy ethyl Thiamin diphosphate + Pyruvate  (cytosol)
   Genes: Brachyspira_aalborgi_PC3714II__.RAST.CDS.1908 and Brachyspira_aalborgi_PC3714II__.RAST.CDS.1907
   MetaNetX MNXR70454

16. (S)-2-Aceto-2-hydroxybutanoate pyruvate-lyase (carboxylating), EC 2.2.1.6
   2-Oxobutanoate + Hydroxy ethyl Thiamin diphosphate ⇌ (S)-2-Aceto-2-hydroxybutanoate + Thiamine diphosphate  (cytosol)
   Genes: Brachyspira_aalborgi_PC3714II__.RAST.CDS.1907 and Brachyspira_aalborgi_PC3714II__.RAST.CDS.1908
   MetaNetX MNXR79679

17. pyruvatethiamin diphosphate acetaldehydetransferase, EC 2.2.1.6
   H+ + Pyruvate + Thiamine diphosphate → CO2 + Hydroxy ethyl Thiamin diphosphate  (cytosol)
   Genes: Brachyspira_aalborgi_PC3714II__.RAST.CDS.1908 and Brachyspira_aalborgi_PC3714II__.RAST.CDS.1907
   MetaNetX MNXR73600

18. (S)-2-Acetolactate isomerase, EC 5.4.99.3, 1.1.1.86
   (S)-2-Acetolactate ⇌ 2-Oxo-3-hydroxyisovalerate  (cytosol)
   Genes: Brachyspira_aalborgi_PC3714II__.RAST.CDS.1909
   MetaNetX MNXR74397

19. ketol-acid reductoisomerase (2,3-dihydroxy-3-methylbutanoate), EC 1.1.1.86
   (R)-2,3-Dihydroxy-3-methylbutanoate + NADP+ ⇌ 2-Oxo-3-hydroxyisovalerate + H+ + NADPH  (cytosol)
   Genes: Brachyspira_aalborgi_PC3714II__.RAST.CDS.1909
   MetaNetX MNXR74267

20. Leucine Transaminase, EC 2.6.1.42, 2.6.1.6, 2.6.1.67
   2-Oxoglutarate + L-leucine ⇌ 4-methyl-2-oxopentanoate + L-glutamate  (cytosol)
   Rhea 18324; KEGG R01090; MetaNetX MNXR96229

21. 2-oxoisovalerate dehydrogenase (acylating; 4-methyl-2-oxopentaoate), EC 1.2.1.25
   4-methyl-2-oxopentanoate + CoA + NAD+ ⇌ CO2 + Isovaleryl-CoA + NADH  (cytosol)
   MetaNetX MNXR3955

22. 2-Methylacetyl-CoA thiolase, EC 2.3.1.16
   2-methylacetoacetyl-CoA(4-) + CoA → Acetyl-CoA + Propanoyl-CoA  (cytosol)
   Genes: Brachyspira_aalborgi_PC3714II__.RAST.CDS.97
   MetaNetX MNXR342

23. methylmalonate-semialdehyde dehydrogenase (malonic semialdehyde), EC 1.2.1.27
   CoA + 3-oxopropanoate + NAD+ → Acetyl-CoA + CO2 + NADH  (cytosol)
   Genes: Brachyspira_aalborgi_PC3714II__.RAST.CDS.210
   MetaNetX MNXR3607

24. 3-oxoacid CoA-transferase (Succinyl-CoA: acetoacetate), EC 2.8.3.5
   Acetoacetate + Succinyl-CoA ⇌ Acetoacetyl-CoA + Succinate  (cytosol)
   Genes: Brachyspira_aalborgi_PC3714II__.RAST.CDS.1655 and Brachyspira_aalborgi_PC3714II__.RAST.CDS.1654
   MetaNetX MNXR3946

Genes: Brachyspira_aalborgi_PC3714II__.RAST.CDS.1909, Brachyspira_aalborgi_PC3714II__.RAST.CDS.1910, Brachyspira_aalborgi_PC3714II__.RAST.CDS.1907, Brachyspira_aalborgi_PC3714II__.RAST.CDS.1908, Brachyspira_aalborgi_PC3714II__.RAST.CDS.1984, Brachyspira_aalborgi_PC3714II__.RAST.CDS.1933, Brachyspira_aalborgi_PC3714II__.RAST.CDS.95, Brachyspira_aalborgi_PC3714II__.RAST.CDS.1913, Brachyspira_aalborgi_PC3714II__.RAST.CDS.1912, Brachyspira_aalborgi_PC3714II__.RAST.CDS.1911, Brachyspira_aalborgi_PC3714II__.RAST.CDS.97, Brachyspira_aalborgi_PC3714II__.RAST.CDS.210, Brachyspira_aalborgi_PC3714II__.RAST.CDS.1655, Brachyspira_aalborgi_PC3714II__.RAST.CDS.1654

Subsystem: Valine, leucine, and isoleucine metabolism